NAD biosynthesis in Halorhabdus tiamatea SARL4B

Genome GCF_000470655.1 (Euryarchaeota); 7 of 9 orthologous groups present.

- NadB, Aspartate oxidase (COG0029; EC 1.4.3.16): HTIA_RS07280 (WP_008526824.1, 521 aa)
  L-aspartate + O2 = iminosuccinate + H2O2
- NadA, Quinolinate synthase (COG0379; EC 2.5.1.72): HTIA_RS07285 (WP_020936195.1, 372 aa)
  iminosuccinate + dihydroxyacetone phosphate = quinolinate + phosphate + 2 H2O + H(+)
- NadC, Nicotinate-nucleotide pyrophosphorylase (COG0157; EC 2.4.2.19): HTIA_RS07275 (WP_008525869.1, 276 aa)
  nicotinate beta-D-ribonucleotide + CO2 + diphosphate = quinolinate + 5-phospho-alpha-D-ribose 1-diphosphate + 2 H(+)
- PncB, Nicotinate phosphoribosyltransferase (COG1488; EC 6.3.4.21): HTIA_RS04165 (WP_008525688.1, 386 aa)
  5-phospho-alpha-D-ribose 1-diphosphate + nicotinate + ATP + H2O = nicotinate beta-D-ribonucleotide + ADP + phosphate + diphosphate
- NadE, NAD+ synthase (COG0171; EC 6.3.1.5): HTIA_RS06110 (WP_008525540.1, 275 aa)
  deamido-NAD(+) + NH4(+) + ATP = AMP + diphosphate + NAD(+) + H(+)
- NadR, Nicotinamide mononucleotide adenylyltransferase (COG1056; EC 2.7.7.1): HTIA_RS02880 (WP_008527984.1, 183 aa)
  beta-nicotinamide D-ribonucleotide + ATP + H(+) = diphosphate + NAD(+)
- PncC, Nicotinamide mononucleotide deamidase (COG1546; EC 3.5.1.42): HTIA_RS11110 (WP_008523773.1, 172 aa)
  beta-nicotinamide D-ribonucleotide + H2O = nicotinate beta-D-ribonucleotide + NH4(+)
Not found in this genome: NadD (COG1057), NadR3 (COG3172)
